A KEGG organism pathway
Organism: Xanthomonas citri subsp. citri 306 (Prokaryotes > Bacteria > other Gammaproteobacteria > Xanthomonas)
Derived from the reference map by orthology, which does not show that the pathway is active here.

## Interactions and regulation (reference wiring, genes placed by orthology)
- cheA activates cheY, cheB/cheR and cheV by phosphorylation.
- cheB/cheR activates and inhibits mcp group (mcp, tcp, mcp1, mcpA, tsr, tar, XAC3768 [mcp], XAC2169 [mcp]) by demethylation.
- mcp group activates the complex of cheW + cheA.
- cheY acts indirectly on the complex of fliN + fliM + fliG.
- The complex of fliN + fliM + fliG acts indirectly on the complex of motA + motB.
- cheD activates mcp group.
- cheR activates and inhibits mcp group by methylation.
- cheZ inhibits cheY by dephosphorylation.
- fliN inhibits cheY by dephosphorylation.

## Genes
- mcp (XAC2448): chemotaxis protein [K03406]
- mcp (XAC2866): chemotaxis protein [K03406]
- tcp (XAC3271): chemotaxis transducer [K03406]
- mcp (XAC3132): chemotaxis protein [K03406]
- mcp1 (XAC3213): chemotaxis protein [K03406]
- mcp (XAC1996): chemotaxis protein [K03406]
- mcpA (XAC1746): chemotaxis protein [K03406]
- XAC3768: chemotaxis protein [K03406]
- XAC2169: methyl-accepting chemotaxis protein [K03406]
- tsr (XAC1894): chemotaxis protein [K03406]
- tsr (XAC0611): chemotaxis protein [K03406]
- tsr (XAC1900): chemotaxis protein [K03406]
- tsr (XAC1897): chemotaxis protein [K03406]
- tsr (XAC1666): chemotaxis protein [K03406]
- tsr (XAC1895): chemotaxis protein [K03406]
- tsr (XAC1892): chemotaxis protein [K03406]
- tsr (XAC1899): chemotaxis protein [K03406]
- tar (XAC3449): chemotaxis protein [K03406]
- tsr (XAC1891): chemotaxis protein [K03406]
- tsr (XAC1902): chemotaxis protein [K03406]
- tsr (XAC1893): chemotaxis protein [K03406]
- tsr (XAC1896): chemotaxis protein [K03406]
- cheA (XAC1903): chemotaxis protein [K03407; EC 2.7.13.3]
- cheA (XAC1930): chemotaxis related protein [K03407; EC 2.7.13.3]
- cheA (XAC2865): chemotaxis histidine protein kinase [K03407; EC 2.7.13.3]
- cheW (XAC1906): chemotaxis protein [K03408]
- cheW (XAC2447): chemotaxis protein [K03408]
- cheW (XAC2867): chemotaxis protein [K03408]
- cheY (XAC1932): chemotaxis protein [K03413]
- cheY (XAC1904): chemotaxis response regulator [K03413]
- cheY (XAC3274): single-domain response regulator [K03413]
- cheZ (XAC1931): chemotaxis related protein [K03414]
- cheB (XAC1280): protein-glutamate methylesterase [K03412; EC 3.1.1.61, 3.5.1.44]
- cheB (XAC1888): glutamate methylesterase [K03412; EC 3.1.1.61, 3.5.1.44]
- cheB (XAC2870): protein-glutamate methylesterase [K03412; EC 3.1.1.61, 3.5.1.44]
- cheR (XAC3730): methyltransferase [K13924; EC 2.1.1.80, 3.1.1.61]
- cheV (XAC1987): chemotaxis protein [K03415]
- cheD (XAC1889): chemotaxis protein [K03411; EC 3.5.1.44]
- cheR (XAC1281): chemotaxis protein [K00575; EC 2.1.1.80]
- cheR (XAC1890): chemotaxis protein methyltransferase [K00575; EC 2.1.1.80]
- cheR (XAC2869): response regulator for chemotaxis [K00575; EC 2.1.1.80]
- fliG (XAC1953): flagellar protein [K02410]
- fliM (XAC1947): flagellar protein [K02416]
- fliN (XAC1946): flagellar protein [K02417]
- motA (XAC1909): MotA protein [K02556]
- motA (XAC3693): chemotaxis protein [K02556]
- motB (XAC1908): MotB protein [K02557]
- motB (XAC3694): chemotaxis MotB protein [K02557]

The pathway described above: Bacterial chemotaxis - Xanthomonas citri subsp. citri 306
KEGG pathway xac02030
Class: Cellular Processes > Cell motility
